A KEGG organism pathway
Organism: Perca flavescens (yellow perch) (Eukaryotes > Animals > Fishes > other Teleostei)
The steps and any description are KEGG's general ones. This genome's genes are matched to them by orthology.

Reaction sequence 1
Step 1: alpha-D-Glucose => alpha-D-Glucose 6-phosphate. ATP + alpha-D-Glucose <=> ADP + alpha-D-Glucose 6-phosphate (R01786, EC 2.7.1.1, 2.7.1.2). Catalysed by hexokinase: 114548334, hk2 (114555173), 114557384, hkdc1 (114557400), 114567138; glucokinase: gck (114555604). Alternatively: alpha-D-Glucose + ADP <=> alpha-D-Glucose 6-phosphate + AMP (R09085, EC 2.7.1.147). Catalysed by ADP-dependent glucokinase: adpgk2 (114554738), adpgk (114560777).
Step 2: alpha-D-Glucose 6-phosphate <=> D-Fructose 6-phosphate (R13199, EC 5.3.1.9). Catalysed by glucose-6-phosphate isomerase: gpib (114552509), gpia (114560177).
Step 3: D-Fructose 6-phosphate => D-Fructose 1,6-bisphosphate. ATP + D-Fructose 6-phosphate <=> ADP + D-Fructose 1,6-bisphosphate (R00756, EC 2.7.1.11). Catalysed by 6-phosphofructokinase 1: pfkpa (114549495), pfkmb (114553886), 114559464, pfkla (114563711), 114565617.
Step 4: D-Fructose 1,6-bisphosphate <=> Glycerone phosphate + D-Glyceraldehyde 3-phosphate (R01068, EC 4.1.2.13). Catalysed by fructose-bisphosphate aldolase, class I: aldoab (114547684), aldoca (114552431), aldob (114562532), aldocb (114566538), 114569853.
Step 5: Glycerone phosphate <=> D-Glyceraldehyde 3-phosphate. D-Glyceraldehyde 3-phosphate <=> Glycerone phosphate (R01015, EC 5.3.1.1). Catalysed by triosephosphate isomerase (TIM): tpi1b (114557528), 114568221.
Step 6: D-Glyceraldehyde 3-phosphate <=> 3-Phospho-D-glyceroyl phosphate. D-Glyceraldehyde 3-phosphate + Orthophosphate + NAD+ <=> 3-Phospho-D-glyceroyl phosphate + NADH + H+ (R01061, EC 1.2.1.12). Catalysed by glyceraldehyde 3-phosphate dehydrogenase (phosphorylating): gapdh (114557509), 114567509; glyceraldehyde-3-phosphate dehydrogenase (phosphorylating), spermatogenic: gapdhs (114557911).
Step 7: 3-Phospho-D-glyceroyl phosphate <=> 3-Phospho-D-glycerate. ATP + 3-Phospho-D-glycerate <=> ADP + 3-Phospho-D-glyceroyl phosphate (R01512, EC 2.7.2.3). Catalysed by phosphoglycerate kinase: pgk1 (114566393).
Step 8: 3-Phospho-D-glycerate <=> 2-Phospho-D-glycerate. 2-Phospho-D-glycerate <=> 3-Phospho-D-glycerate (R01518, EC 5.4.2.11). Catalysed by 2,3-bisphosphoglycerate-dependent phosphoglycerate mutase: pgam1b (114568579), pgam2 (114571572), 114571959; bisphosphoglycerate/phosphoglycerate mutase: bpgm (114560377).
Step 9: 2-Phospho-D-glycerate <=> Phosphoenolpyruvate. 2-Phospho-D-glycerate <=> Phosphoenolpyruvate + H2O (R00658, EC 4.2.1.11). Catalysed by enolase 1/2/3: eno1b (114554020), eno2 (114557502), eno1a (114558298), 114567734, eno3 (114574056); enolase 4: eno4 (114572380).
Step 10: Phosphoenolpyruvate => Pyruvate. ATP + Pyruvate <=> ADP + Phosphoenolpyruvate (R00200, EC 2.7.1.40). Catalysed by pyruvate kinase: pkma (114552225), pklr (114556970), pkmb (114559755).

Reaction sequence 2
Step 1: Oxaloacetate => Phosphoenolpyruvate. GTP + Oxaloacetate <=> GDP + Phosphoenolpyruvate + CO2 (R00431, EC 4.1.1.32). Catalysed by phosphoenolpyruvate carboxykinase (GTP): pck2 (114548854), pck1 (114554575). Alternatively: ITP + Oxaloacetate <=> IDP + Phosphoenolpyruvate + CO2 (R00726, EC 4.1.1.32). Catalysed by phosphoenolpyruvate carboxykinase (GTP): pck2, pck1.
Step 2: Phosphoenolpyruvate <=> 2-Phospho-D-glycerate. Reaction R00658 (eno1b, eno2, eno1a, 114567734, eno3, eno4), as in step 9 of reaction sequence 1.
Step 3: 2-Phospho-D-glycerate <=> 3-Phospho-D-glycerate. Reaction R01518 (pgam1b, pgam2, 114571959, bpgm), as in step 8 of reaction sequence 1.
Step 4: 3-Phospho-D-glycerate <=> 3-Phospho-D-glyceroyl phosphate. Reaction R01512 (pgk1), as in step 7 of reaction sequence 1.
Step 5: 3-Phospho-D-glyceroyl phosphate <=> D-Glyceraldehyde 3-phosphate. Reaction R01061 (gapdh, 114567509, gapdhs), as in step 6 of reaction sequence 1.
Step 6: D-Glyceraldehyde 3-phosphate <=> Glycerone phosphate. Reaction R01015 (tpi1b, 114568221), as in step 5 of reaction sequence 1.
Step 7: Glycerone phosphate + D-Glyceraldehyde 3-phosphate <=> D-Fructose 1,6-bisphosphate. Reaction R01068 (aldoab, aldoca, aldob, aldocb, 114569853), as in step 4 of reaction sequence 1.
Step 8: D-Fructose 1,6-bisphosphate => D-Fructose 6-phosphate. D-Fructose 1,6-bisphosphate + H2O <=> D-Fructose 6-phosphate + Orthophosphate (R00762, EC 3.1.3.11). Catalysed by fructose-1,6-bisphosphatase I: fbp2 (114555168), fbp1a (114556411), fbp1b (114570835).

Reaction sequence 3
Step 1: Pyruvate + Thiamin diphosphate => 2-(alpha-Hydroxyethyl)thiamine diphosphate. Pyruvate + Thiamin diphosphate <=> 2-(alpha-Hydroxyethyl)thiamine diphosphate + CO2 (R00014, EC 1.2.4.1). Catalysed by pyruvate dehydrogenase E1 component subunit alpha: pdha1b (114549240), pdha1a (114566827); pyruvate dehydrogenase E1 component subunit beta: pdhb (114554098).
Step 2: 2-(alpha-Hydroxyethyl)thiamine diphosphate + Enzyme N6-(lipoyl)lysine <=> [Dihydrolipoyllysine-residue acetyltransferase] S-acetyldihydrolipoyllysine + Thiamin diphosphate (R03270, EC 1.2.4.1). Catalysed by pyruvate dehydrogenase E1 component subunit alpha: pdha1b, pdha1a; pyruvate dehydrogenase E1 component subunit beta: pdhb.
Step 3: [Dihydrolipoyllysine-residue acetyltransferase] S-acetyldihydrolipoyllysine <=> Acetyl-CoA + Enzyme N6-(dihydrolipoyl)lysine. Acetyl-CoA + Enzyme N6-(dihydrolipoyl)lysine <=> CoA + [Dihydrolipoyllysine-residue acetyltransferase] S-acetyldihydrolipoyllysine (R02569, EC 2.3.1.12). Catalysed by pyruvate dehydrogenase E2 component (dihydrolipoyllysine-residue acetyltransferase): dlat (114566487).
- Alternative to steps 1-3: Pyruvate => Acetyl-CoA. Pyruvate + CoA + NAD+ <=> Acetyl-CoA + CO2 + NADH + H+ (R00209, EC 1.2.1.104). Catalysed by pyruvate dehydrogenase E1 component subunit alpha: pdha1b, pdha1a; pyruvate dehydrogenase E1 component subunit beta: pdhb; dihydrolipoyl dehydrogenase: dld (114559619); pyruvate dehydrogenase E2 component (dihydrolipoyllysine-residue acetyltransferase): dlat.
Step 4: Enzyme N6-(dihydrolipoyl)lysine <=> Enzyme N6-(lipoyl)lysine. Enzyme N6-(dihydrolipoyl)lysine + NAD+ <=> Enzyme N6-(lipoyl)lysine + NADH + H+ (R07618, EC 1.8.1.4). Catalysed by dihydrolipoyl dehydrogenase: dld.

Further reactions
- alpha-D-Glucose <=> beta-D-Glucose (R01602, EC 5.1.3.3). Catalysed by aldose 1-epimerase: galm (114572598).
- beta-D-Glucose => beta-D-Glucose 6-phosphate. ATP + beta-D-Glucose <=> ADP + beta-D-Glucose 6-phosphate (R01600, EC 2.7.1.1, 2.7.1.2). Catalysed by hexokinase: 114548334, hk2, 114557384, hkdc1, 114567138; glucokinase: gck.
- beta-D-Glucose <=> beta-D-Glucose 6-phosphate. beta-D-Glucose + ADP <=> beta-D-Glucose 6-phosphate + AMP (R09086, EC 2.7.1.147). Catalysed by ADP-dependent glucokinase: adpgk2, adpgk.
- alpha-D-Glucose 6-phosphate => alpha-D-Glucose. alpha-D-Glucose 6-phosphate + H2O <=> alpha-D-Glucose + Orthophosphate (R01788, EC 3.1.3.9). Catalysed by glucose-6-phosphatase: g6pc3 (114547805), g6pc1a.2 (114548297), g6pc1a.1 (114548305), g6pc2 (114563809), 114570276.
- alpha-D-Glucose 6-phosphate <=> beta-D-Glucose 6-phosphate (R02739, EC 5.3.1.9). Catalysed by glucose-6-phosphate isomerase: gpib, gpia.
- alpha-D-Glucose 6-phosphate <=> beta-D-Fructose 6-phosphate (R02740, EC 5.3.1.9). Catalysed by glucose-6-phosphate isomerase: gpib, gpia.
- 3-Phospho-D-glyceroyl phosphate <=> 2,3-Bisphospho-D-glycerate (R01662, EC 5.4.2.4). Catalysed by bisphosphoglycerate/phosphoglycerate mutase: bpgm.
- 2,3-Bisphospho-D-glycerate <=> 3-Phospho-D-glycerate. 2,3-Bisphospho-D-glycerate + Protein histidine <=> 3-Phospho-D-glycerate + Protein N(tau)-phospho-L-histidine (R01516, EC 5.4.2.11). Catalysed by bisphosphoglycerate/phosphoglycerate mutase: bpgm.
- 2,3-Bisphospho-D-glycerate => 2-Phospho-D-glycerate. 2,3-Bisphospho-D-glycerate + H2O <=> 2-Phospho-D-glycerate + Orthophosphate (R09532, EC 3.1.3.80). Catalysed by multiple inositol-polyphosphate phosphatase / 2,3-bisphosphoglycerate 3-phosphatase: minpp1b (114548504), 114571973, 114572560.
- Acetate => Acetyl-CoA. ATP + Acetate + CoA <=> AMP + Diphosphate + Acetyl-CoA (R00235, EC 6.2.1.1). Catalysed by acetyl-CoA synthetase: acss2 (114559076), acss2l (114565372), acss1 (114572202), 114573549.
- Acetaldehyde <=> Acetate. Acetaldehyde + NAD+ + H2O <=> Acetate + NADH + H+ (R00710, EC 1.2.1.3). Catalysed by aldehyde dehydrogenase (NAD+): 114552712, 114553232, aldh2 (114556981), aldh3a2b (114567257), aldh16a1 (114569270); aldehyde dehydrogenase family 9 member A1: aldh9a1b (114564803), 114567870; aldehyde dehydrogenase family 7 member A1: aldh7a1 (114561474).
- Acetaldehyde <=> Acetate. Acetaldehyde + NADP+ + H2O <=> Acetate + NADPH + H+ (R00711, EC 1.2.1.5). Catalysed by aldehyde dehydrogenase (NAD(P)+): aldh3b4 (114555764), aldh3b1 (114569914).
- (S)-Lactate <=> Pyruvate. (S)-Lactate + NAD+ <=> Pyruvate + NADH + H+ (R00703, EC 1.1.1.27). Catalysed by L-lactate dehydrogenase: ldhba (114549906), ldha (114559658), 114559878.
- Ethanol <=> Acetaldehyde. Ethanol + NADP+ <=> Acetaldehyde + NADPH + H+ (R00746, EC 1.1.1.2). Catalysed by alcohol dehydrogenase (NADP+): akr1a1a (114555805), akr1a1b (114561866).
- Ethanol <=> Acetaldehyde. Ethanol + NAD+ <=> Acetaldehyde + NADH + H+ (R00754, EC 1.1.1.1). Catalysed by S-(hydroxymethyl)glutathione dehydrogenase / alcohol dehydrogenase: 114547424, 114547425, 114547427, 114562718, 114562719.
- D-Glucose 1-phosphate <=> alpha-D-Glucose 6-phosphate (R00959, EC 5.4.2.2). Catalysed by phosphoglucomutase: pgm1 (114561410), 114565099; phosphoglucomutase / phosphopentomutase: pgm2 (114568059).

This pathway is Glycolysis / Gluconeogenesis - Perca flavescens (yellow perch).
KEGG pathway pflv00010
Class: Metabolism > Carbohydrate metabolism

Modules complete in this genome
- Glycolysis, core module involving three-carbon compounds (M00002)
- Gluconeogenesis, oxaloacetate => fructose-6P (M00003)
- Glycolysis (Embden-Meyerhof pathway), glucose => pyruvate (M00001)
- Pyruvate oxidation, pyruvate => acetyl-CoA (M00307)
